Organism: Fonsecaea nubica. Proteins placed by automatic annotation (unreviewed entries).

Sub-pathway: (R)-pantoate from 3-methyl-2-oxobutanoate
Step 1 of 2: 3-methyl-2-oxobutanoate hydroxymethyltransferase (EC 2.1.2.11). Genes: AYO20_10833 (A0A178C5A4), AYO20_00092 (A0A178DEZ7)
  (6R)-5,10-methylene-5,6,7,8-tetrahydrofolate + 3-methyl-2-oxobutanoate + H2O = 2-dehydropantoate + (6S)-5,6,7,8-tetrahydrofolate [RHEA:11824]

Sub-pathway: (R)-pantothenate from (R)-pantoate and beta-alanine
Step 1 of 1: pantoate--beta-alanine ligase (AMP-forming) (EC 6.3.2.1). Genes: AYO20_03656 (A0A178D697)
  (R)-pantoate + beta-alanine + ATP = (R)-pantothenate + AMP + diphosphate + H(+) [RHEA:10912]

Pathway: (R)-pantothenate biosynthesis (cofactor biosynthesis) in Fonsecaea nubica.
